Cytoskeleton in muscle cells - Xiphophorus maculatus (southern platyfish)
KEGG pathway xma04820
Organism: Xiphophorus maculatus (southern platyfish) (Eukaryotes > Animals > Fishes > other Teleostei)
Projected from a reference pathway through KEGG orthologs, so not all of it need apply to this organism.
Class: Cellular Processes > Cell motility

[Genes]
- tmod4 (102216393): tropomodulin-4 [K10370]
- 102216404: lamin-A [K12641]
- col9a1a (102216439): collagen type IX alpha [K08131]
- 102216487: LOW QUALITY PROTEIN: vimentin-like [K07606]
- lmod3 (102216659): leiomodin-3 [K22030]
- myom2a (102216694): myomesin-2-like isoform X1 [K24495]
- 102216697: lamin-A-like isoform X1 [K12641]
- col5a3a (102216797): collagen type V/XI/XXIV/XXVII, alpha [K19721]
- actn3b (102216873): alpha-actinin-3 [K21073]
- 102216916: disheveled-associated activator of morphogenesis 1-like isoform X1 [K04512]
- 102217063: sodium/potassium-transporting ATPase subunit alpha-1 [K01539; EC 7.2.2.13]
- sgca (102217067): alpha-sarcoglycan [K12565]
- plecb (102217084): plectin-like isoform X1 [K10388]
- hspg2 (102217130): basement membrane-specific heparan sulfate proteoglycan core protein [K06255]
- 102217146: tropomyosin alpha-1 chain-like isoform X2 [K10373]
- fmnl3 (102217347): formin-like protein 3 isoform X1 [K23957]
- xirp2b (102217613): xin actin-binding repeat-containing protein 2 [K27381]
- 102217617: collagen type IX alpha [K08131]
- 102217729: LIM domain-binding protein 3-like [K19867]
- itga8 (102217862): integrin alpha-8 [K06584]
- bgnb (102217871): biglycan [K08118]
- myl13 (102217899): myosin light chain 3-like [K12749]
- fmnl2a (102217924): formin-like protein 2 isoform X2 [K23957]
- capza2 (102217961): F-actin-capping protein subunit alpha-2 [K10364]
- 102218145: sodium/potassium-transporting ATPase subunit alpha-1 [K01539; EC 7.2.2.13]
- pkp2 (102218169): plakophilin 2 [K12642]
- capza1b (102218227): F-actin-capping protein subunit alpha-1 [K10364]
- tln2a (102218259): talin-2 isoform X1 [K06271]
- snta1 (102218290): alpha-1-syntrophin [K24063]
- ankrd1a (102218292): ankyrin repeat domain-containing protein 1 [K21433]
- tpm2 (102218310): tropomyosin beta chain [K10374]
- 102218394: actin, cytoplasmic 2 [K05692]
- sntb1 (102218525): beta-1-syntrophin [K24064]
- syne1b (102218602): nesprin-1 isoform X1 [K19326]
- tpm4b (102218802): tropomyosin alpha-3 chain-like isoform X3 [K10375]
- desmb (102218935): desmin-like [K07610]
- sdc3 (102218949): syndecan-3 [K16337]
- dcn (102218997): decorin [K04660]
- lmnb2 (102219171): lamin-B2 [K07611]
- 102219180: spectrin beta chain, non-erythrocytic 1-like isoform X1 [K06115]
- myom1b (102219302): myomesin-1 isoform X3 [K24495]
- col1a2 (102219489): collagen alpha-2(I) chain isoform X1 [K06236]
- csrp3 (102219586): cysteine and glycine-rich protein 3 [K09377]
- 102219605: collagen alpha-6(VI) chain-like isoform X1 [K06238]
- col11a1a (102219650): collagen alpha-1(XI) chain isoform X1 [K19721]
- 102219781: desmoglein 2 [K07597]
- ttn.2 (102219802): titin-like [K12567; EC 2.7.11.1]
- sgce (102219901): epsilon-sarcoglycan isoform X1 [K27061]
- myoz1a (102220019): myozenin-1 [K26050]
- 102220041: desmoglein 2 [K07597]
- pdlim4 (102220104): PDZ and LIM domain protein 4 [K23353]
- tnnc2.1 (102220172): troponin C, skeletal muscle [K12042]
- tcap (102220238): telethonin [K19879]
- 102220390: myosin heavy chain, fast skeletal muscle-like [K24220]
- 102220395: ankyrin-3-like isoform X1 [K09259]
- tnnc2.2 (102220434): troponin C, skeletal muscle-like [K12042]
- dag1 (102220562): dystroglycan [K06265]
- 102220696: fibulin-2-like isoform X1 [K17307]
- sgcd (102220784): delta-sarcoglycan isoform X1 [K12563]
- 102220794: integrin alpha-3-like [K06482]
- daam2 (102220853): disheveled-associated activator of morphogenesis 2 isoform X3 [K04512]
- atp1b3a (102220863): sodium/potassium-transporting ATPase subunit beta-3-like [K01540]
- sptbn4a (102220909): spectrin beta chain, non-erythrocytic 4-like isoform X1 [K06115]
- thbs3a (102220992): thrombospondin-3 [K04659]
- 102221072: collagen alpha-1(III) chain-like [K06237]
- zmp:0000000930 (102221107): telethonin-like [K19879]
- diaph2 (102221132): protein diaphanous homolog 2 isoform X1 [K05741]
- myl2b (102221311): myosin regulatory light chain 2, ventricular/cardiac muscle isoform [K10351]
- itga2b (102221313): integrin alpha-IIb [K06476]
- col4a4 (102221335): collagen alpha-4(IV) chain-like isoform X1 [K06237]
- lmod2b (102221428): leiomodin-2 [K22030]
- itga3b (102221501): integrin alpha-3-like isoform X2 [K06482]
- capn3a (102221680): calpain-3 isoform X2 [K08573; EC 3.4.22.54]
- itgb3a (102221802): integrin beta-3 [K06493]
- fbln1 (102221806): fibulin-1 [K17307]
- col6a4a (102221880): collagen alpha-6(VI) chain isoform X1 [K06238]
- fbn1 (102222084): fibrillin-1 [K06825]
- tln1 (102222131): talin-1 isoform X1 [K06271]
- 102222263: collagen type V/XI/XXIV/XXVII, alpha [K19721]
- mybphb (102222362): myosin-binding protein H-like isoform X1 [K24494]
- 102222378: four and a half LIM domains protein 1-like [K14365]
- col27a1b (102222437): collagen type V/XI/XXIV/XXVII, alpha [K19721]
- 102222474: vinculin-like isoform X7 [K05700]
- atp1a2a (102222505): sodium/potassium-transporting ATPase subunit alpha-2 [K01539; EC 7.2.2.13]
- itga1 (102222514): integrin alpha-1 [K06480]
- itga5 (102222515): integrin alpha-5 [K06484]
- capn3b (102222528): calpain-3-like [K08573; EC 3.4.22.54]
- fmnl2b (102222811): formin-like protein 2 [K23957]
- tnnt3a (102222819): troponin T, fast skeletal muscle isoforms-like isoform X2 [K12046]
- mypn (102222831): myopalladin isoform X4 [K22028]
- sdc2 (102222852): syndecan-2-B [K16336]
- csrp1b (102222871): cysteine and glycine-rich protein 1-like [K09377]
- thbs1b (102222883): thrombospondin-1-like [K16857]
- actb2 (102222885): actin, cytoplasmic 1 [K05692]
- sun1b (102222899): SUN domain-containing protein 1-like isoform X3 [K19347]
- desma (102223033): desmin-like isoform X2 [K07610]
- tnnt2b (102223124): troponin T, cardiac muscle isoforms-like isoform X1 [K12045]
- 102223151: inverted formin-2-like isoform X1 [K23958]
- itga11a (102223315): integrin alpha-11 isoform X2 [K06587]
- eno2 (102223392): gamma-enolase [K01689; EC 4.2.1.11]
- itgb5 (102223398): integrin beta-5 [K06588]
- 102223470: syndecan-2-like [K16336]
- agrn (102223587): agrin isoform X1 [K06254]
- 102223721: myosin-9 isoform X2 [K10352]
- thbs4a (102223727): thrombospondin-4-B isoform X1 [K04659]
- itgav (102223753): integrin alpha-V [K06487]
- itgb1a (102223796): integrin beta-1 isoform X2 [K05719]
- thbs4b (102223797): thrombospondin-4-B-like [K04659]
- pdlim7 (102223868): PDZ and LIM domain protein 7 [K19867]
- lama2 (102223911): laminin subunit alpha-2 isoform X1 [K05637]
- 102224109: AMP deaminase 2-like isoform X4 [K01490; EC 3.5.4.6]
- fmnl1a (102224285): formin-like protein 1 [K23957]
- dsc2l (102224390): desmocollin-2-like [K07601]
- myl1 (102224566): myosin light chain 1, skeletal muscle isoform [K05738]
- dsg2l (102224638): desmoglein 2 [K07597]
- atp1b2b (102224746): sodium/potassium-transporting ATPase subunit beta-2 isoform X2 [K01540]
- tpm4a (102224849): tropomyosin alpha-4 chain isoform X2 [K10375]
- col11a2 (102224957): collagen type V/XI/XXIV/XXVII, alpha [K19721]
- myl9b (102224997): myosin regulatory light polypeptide 9 [K12755]
- 102225124: myosin-10 isoform X1 [K10352]
- pdlim1 (102225150): PDZ and LIM domain protein 1 [K23353]
- dsp (102225160): desmoplakin isoform X2 [K10381]
- acta1b (102225200): actin, alpha skeletal muscle A [K12314]
- neb (102225234): nebulin isoform X1 [K18267]
- itga2.2 (102225347): integrin alpha-2 [K06481]
- eno1a (102225388): enolase isoform X1 [K01689; EC 4.2.1.11]
- obscna (102225528): obscurin-like isoform X1 [K17531; EC 2.7.11.1]
- pdlim5b (102225750): PDZ and LIM domain protein 5-like isoform X1 [K19867]
- col27a1a (102225869): collagen alpha-1(XXVII) chain [K19721]
- 102225927: spectrin beta chain, non-erythrocytic 1 isoform X1 [K06115]
- 102225943: troponin I, fast skeletal muscle-like [K12043]
- jupa (102226016): junction plakoglobin-like isoform X1 [K10056]
- fbn3 (102226053): fibrillin 2/3 [K23342]
- 102226204: troponin I, fast skeletal muscle-like [K12043]
- sgcz (102226419): zeta-sarcoglycan isoform X1 [K27062]
- eno3 (102226549): beta-enolase [K01689; EC 4.2.1.11]
- 102226553: filamin-C-like isoform X1 [K27393]
- ampd3b (102226580): AMP deaminase 3-like isoform X1 [K01490; EC 3.5.4.6]
- col4a2 (102226635): collagen alpha-2(IV) chain isoform X1 [K06237]
- nrap (102226663): nebulin-related-anchoring protein isoform X1 [K24421]
- cmlc1 (102226792): myosin light chain 4-like [K12750]
- 102226824: myosin heavy chain, fast skeletal muscle-like [K24220]
- col4a1 (102226895): collagen alpha-1(IV) chain [K06237]
- syne1a (102226915): nesprin-1-like isoform X1 [K19326]
- 102227077: collagen alpha-2(VI) chain-like isoform X1 [K06238]
- itgb3b (102227385): integrin beta-3 [K06493]
- 102227404: tripartite motif-containing protein 55 [K10654]
- 102227480: myosin heavy chain, fast skeletal muscle-like [K24220]
- tmod1 (102227487): tropomodulin-1 isoform X1 [K10370]
- itga6a (102227509): integrin alpha-6-like isoform X1 [K06485]
- 102227614: actin, alpha cardiac [K12314]
- 102227660: troponin I, fast skeletal muscle-like [K12043]
- 102227699: myosin-7B-like [K24220]
- 102227738: myosin heavy chain, fast skeletal muscle-like [K24220]
- col6a3 (102227835): collagen alpha-3(VI) chain isoform X1 [K06238]
- fhl3a (102227872): four and a half LIM domains protein 3 isoform X3 [K24414]
- nid2a (102227898): nidogen-2 isoform X1 [K06826]
- myom2b (102227954): myomesin-2-like [K24495]
- sgcg (102228062): gamma-sarcoglycan isoform X1 [K12564]
- 102228072: protein diaphanous homolog 3-like isoform X1 [K05745]
- sgcb (102228139): beta-sarcoglycan [K12566]
- vcl (102228164): vinculin [K05700]
- lmnb1 (102228241): lamin-B1 [K07611]
- tnnt1 (102228327): troponin T, slow skeletal muscle isoform X2 [K10372]
- 102228467: SUN domain-containing protein 1-like isoform X1 [K19347]
- 102228505: thrombospondin-2-like isoform X1 [K04659]
- fhl2a (102228700): four and a half LIM domains protein 2 [K14380]
- mylpfb (102228744): myosin regulatory light chain 2, skeletal muscle isoform [K12758]
- lama1 (102228775): laminin subunit alpha-1 [K05637]
- myoz2a (102228931): myozenin-2 [K26050]
- vimr2 (102228932): low molecular weight neuronal intermediate filament-like [K07606]
- 102228942: troponin C, slow skeletal and cardiac muscles-like [K05865]
- sntb2 (102229049): beta-2-syntrophin [K24064]
- itga7 (102229055): integrin alpha-7 isoform X1 [K06583]
- myom1a (102229069): myomesin-1-like isoform X1 [K24495]
- 102229076: troponin I, slow skeletal muscle-like [K10371]
- sptan1 (102229121): spectrin alpha chain, non-erythrocytic 1 isoform X5 [K06114]
- col9a1b (102229172): collagen alpha-1(IX) chain [K08131]
- fbln2 (102229187): fibulin-2-like [K17307]
- 102229195: synaptopodin-2-like isoform X1 [K24066]
- sptbn2 (102229236): spectrin beta chain, non-erythrocytic 1-like isoform X1 [K23932]
- eno1b (102229255): enolase-like [K01689; EC 4.2.1.11]
- obscnb (102229265): obscurin isoform X1 [K17531; EC 2.7.11.1]
- itgb8 (102229338): integrin beta-8 [K06591]
- 102229576: myosin-7-like isoform X1 [K17751]
- myl7 (102229585): myosin regulatory light chain 2, atrial isoform [K12754]
- 102229637: troponin T, fast skeletal muscle isoforms-like isoform X1 [K12046]
- syne3 (102229709): nesprin-3 isoform X1 [K21761]
- pdlim5a (102229823): PDZ and LIM domain protein 5 isoform X1 [K19867]
- myoz2b (102229875): myozenin-2-like [K26050]
- sptbn4 (102229898): spectrin beta chain, non-erythrocytic 4 isoform X1 [K06115]
- col1a1b (102229978): collagen type I alpha [K06236]
- fn1a (102230011): fibronectin-like [K05717]
- 102230019: myosin-6 [K17751]
- col9a3 (102230159): collagen alpha-3(IX) chain [K08131]
- tmod2 (102230268): tropomodulin-3 [K10370]
- ttn.1 (102230320): titin-like [K12567; EC 2.7.11.1]
- 102230362: myosin-9-like [K10352]
- actc1 (102230365): actin, alpha cardiac muscle 1 [K12314]
- trim55b (102230448): tripartite motif-containing protein 55 [K10654]
- csrp1a (102230477): cysteine and glycine-rich protein 1 [K09377]
- tpm1 (102230712): tropomyosin alpha-1 chain isoform X2 [K10373]
- tnni1a (102230737): troponin I, slow skeletal muscle-like [K10371]
- atp1a3b (102231053): sodium/potassium-transporting ATPase subunit alpha-3 isoform X2 [K01539; EC 7.2.2.13]
- thbs2a (102231215): thrombospondin-2 isoform X1 [K04659]
- tnnt2a (102231446): troponin T, cardiac muscle isoforms [K12045]
- 102231467: integrin alpha 11 [K06587]
- atp1b1b (102231613): sodium/potassium-transporting ATPase subunit beta-233-like [K01540]
- 102231624: uncharacterized protein LOC102231624 [K19347]
- tln2b (102231671): talin-2 isoform X4 [K06271]
- 102231807: filamin-C isoform X7 [K27393]
- 102231808: troponin I, fast skeletal muscle-like isoform X1 [K12043]
- myom3 (102231864): myomesin-3-like [K24495]
- col1a1a (102232000): collagen alpha-1(I) chain isoform X1 [K06236]
- daam1a (102232029): disheveled-associated activator of morphogenesis 1 [K04512]
- mybpc2b (102232154): myosin-binding protein C, fast-type-like isoform X1 [K12558]
- tpm3 (102232298): tropomyosin alpha-3 chain [K09290]
- col5a2b (102232449): collagen type V/XI/XXIV/XXVII, alpha [K19721]
- itga9 (102232636): integrin alpha-9 [K06585]
- itgb4 (102232649): integrin beta-4 isoform X1 [K06525]
- 102232694: myosin-7 [K17751]
- col5a1 (102232699): collagen type V/XI/XXIV/XXVII, alpha [K19721]
- 102232786: troponin I, slow skeletal muscle-like isoform X1 [K10371]
- pdlim2 (102232818): PDZ and LIM domain protein 2-like [K23353]
- comp (102232822): thrombospondin-4-like isoform X1 [K04659]
- tmem43 (102232899): transmembrane protein 43 [K27488]
- 102232954: myosin-7 isoform X1 [K17751]
- 102233211: troponin I, slow skeletal muscle-like [K10371]
- mybpc3 (102233302): myosin-binding protein C, cardiac-type isoform X1 [K12568]
- 102233396: sodium/potassium-transporting ATPase subunit beta-1-like [K01540]
- 102233471: troponin I, slow skeletal muscle-like [K10371]
- 102233560: myozenin-2 isoform X1 [K26050]
- actc1a (102233599): actin, alpha cardiac [K12314]
- 102233637: myosin heavy chain, fast skeletal muscle-like [K24220]
- fhl1a (102233650): four and a half LIM domains protein 1 isoform X2 [K14365]
- myh11 (102233824): myosin-11 isoform X3 [K10352]
- 102233885: collagen type V/XI/XXIV/XXVII, alpha [K19721]
- 102233987: troponin I, slow skeletal muscle-like [K10371]
- dmd (102234012): dystrophin isoform X1 [K10366]
- capzb (102234141): F-actin-capping protein subunit beta isoform X2 [K10365]
- mylpfa (102234161): myosin regulatory light chain 2, skeletal muscle isoform-like isoform X1 [K12758]
- itga10 (102234214): integrin alpha-10 [K06586]
- col6a1 (102234225): collagen alpha-1(VI) chain [K06238]
- tnnt2d (102234247): troponin T, cardiac muscle isoforms-like [K12045]
- tnnt2e (102234348): troponin T, cardiac muscle isoforms-like isoform X1 [K12045]
- emd (102234358): emerin [K12569]
- ckma (102234375): creatine kinase M-type [K27382; EC 2.7.3.2]
- sspn (102234432): sarcospan [K22194]
- col6a2 (102234476): collagen alpha-2(VI) chain isoform X1 [K06238]
- fmnl1b (102234488): formin-like protein 1 isoform X1 [K23957]
- 102234503: integrin alpha-6-like isoform X1 [K06485]
- actn2b (102234547): alpha-actinin-2 [K21073]
- nid1a (102234583): nidogen-1 [K06826]
- 102234716: integrin alpha-5-like [K06484]
- myoz1b (102234744): myozenin-1-like isoform X1 [K26050]
- 102234760: integrin alpha-6-like [K06485]
- ldb3b (102235006): LIM domain-binding protein 3-like isoform X1 [K19867]
- col9a2 (102235054): collagen alpha-2(IX) chain [K08131]
- mybpc2a (102235082): myosin-binding protein C, fast-type isoform X1 [K12558]
- csrp2 (102235303): cysteine and glycine-rich protein 2 [K09377]
- 102235305: dystroglycan 1 [K06265]
- eno2 (102235473): gamma-enolase [K01689; EC 4.2.1.11]
- atp1b2a (102235526): sodium/potassium-transporting ATPase subunit beta-2-like [K01540]
- itga4 (102235568): integrin alpha-4 [K06483]
- col5a2a (102235720): collagen type V/XI/XXIV/XXVII, alpha [K19721]
- myl2a (102235799): myosin regulatory light chain 2, ventricular/cardiac muscle isoform isoform X1 [K10351]
- mybpha (102235839): myosin-binding protein H-like isoform X1 [K24494]
- myot (102235859): myotilin isoform X1 [K19875]
- col4a6 (102235916): collagen alpha-6(IV) chain isoform X1 [K06237]
- 102235952: formin-2-like isoform X1 [K02184]
- sdc4 (102235985): syndecan 4 [K16338]
- atp1b1a (102235993): sodium/potassium-transporting ATPase subunit beta-1 [K01540]
- ampd2b (102236068): AMP deaminase 2-like isoform X1 [K01490; EC 3.5.4.6]
- tnnc1a (102236084): troponin C, slow skeletal and cardiac muscles isoform X2 [K05865]
- ckmb (102236128): creatine kinase M-type-like [K27382; EC 2.7.3.2]
- col4a5 (102236171): collagen alpha-5(IV) chain isoform X1 [K06237]
- diaph1 (102236186): protein diaphanous homolog 1 isoform X1 [K05740]
- 102236204: versican core protein [K06793]
- 102236272: actin, cytoplasmic 3-like [K05692]
- ampd1 (102236456): AMP deaminase 1 isoform X2 [K01490; EC 3.5.4.6]
- atp1a3a (102236496): sodium/potassium-transporting ATPase subunit alpha-3-like [K01539; EC 7.2.2.13]
- lmod1b (102236504): leiomodin-1 [K22030]
- ampd3a (102236532): AMP deaminase 3 [K01490; EC 3.5.4.6]
- fbln1 (102236679): fibulin-1-like isoform X2 [K17307]
- ank2b (102236804): ankyrin-2 isoform X1 [K09255]
- trim101 (102236837): tripartite motif-containing protein 55 [K10654]
- 102236892: collagen alpha-4(IV) chain-like [K06237]
- thbs1 (102236898): thrombospondin-1 [K16857]
- nebl (102236960): nebulette isoform X1 [K25865]
- si:ch211-196i2.1 (102237053): collagen type V/XI/XXIV/XXVII, alpha [K19721]
- 102237123: ankyrin-3-like isoform X1 [K09259]
- 102237153: collagen alpha-5(IV) chain-like [K06237]
- itgb6 (102237167): integrin beta-6 [K06589]
- myh10 (102237249): myosin-10 isoform X1 [K10352]
- 102237286: myosin heavy chain, fast skeletal muscle-like [K24220]
- xirp2a (102237291): xin actin-binding repeat-containing protein [K27381]
- lbr (102237315): lamin-B receptor isoform X1 [K19532; EC 1.3.1.70]
- 102237361: nesprin-2-like isoform X1 [K19346]
- 102237572: troponin I, fast skeletal muscle-like [K12043]
- ank2a (102237700): ankyrin-2 isoform X1 [K09255]
- pdlim3 (102237719): PDZ and LIM domain protein 3 [K23353]
- mybpc1 (102237731): myosin-binding protein C, slow-type [K12557]
- 102237830: tropomyosin alpha-4 chain-like isoform X1 [K09290]
- 102237870: troponin T, slow skeletal muscle-like isoform X1 [K10372]
- 102237893: formin-2-like [K02184]
- tnni1d (102237966): troponin I, slow skeletal muscle-like [K10371]
- atp1b4 (102238118): protein ATP1B4 [K01540]
- zyx (102238292): zyxin [K06273]
- 102238368: sodium/potassium-transporting ATPase subunit beta-3-like [K01540]
- dtna (102238408): dystrobrevin alpha isoform X6 [K26998]
- 106700119: desmin-like [K07610]
- 106700286: zyxin [K06273]
- 111605768: myosin heavy chain, fast skeletal muscle [K24220]
- xirp1 (111608849): xin actin-binding repeat-containing protein [K27381]
- si:dkey-21p1.3 (111609666): collagen type V/XI/XXIV/XXVII, alpha [K19721]
- col24a1 (111609758): collagen alpha-1(XXIV) chain [K19721]
- elna (111611990): elastin [K14211]
- syne2 (111612294): nesprin-2 isoform X1 [K19346]

[Related pathways]
- ECM-receptor interaction; Motor proteins
